Biotin biosynthesis in Dichomitus squalens

Class: Cofactor biosynthesis. Proteins placed by automatic annotation (unreviewed entries).

Other members. Genes: BD310DRAFT_805256 (A0A4Q9QAX3)
